# External stimuli response > carbon dioxide > sensing and signalling > bicarbonate signal transducer (RHC1)

Organism: Cardamine hirsuta
Source: MapMan bin assignment (PLAZA 5.0)

Genes assigned to this bin (1):
- CARHR229790

Identifier: 26.2.1.1
Parent bin: External stimuli response > carbon dioxide > sensing and signalling
